Citrate cycle (TCA cycle) - Bacillus sp. Y1
KEGG pathway bacq00020
Organism: Bacillus sp. Y1 (Prokaryotes > Bacteria > Bacilli > Bacillus)
The steps and any description are KEGG's general ones. This genome's genes are matched to them by orthology.
Class: Metabolism > Carbohydrate metabolism

The citrate cycle (TCA cycle, Krebs cycle) is an important aerobic pathway for the final steps of the oxidation of carbohydrates and fatty acids. The cycle starts with acetyl-CoA, the activated form of acetate, derived from glycolysis and pyruvate oxidation for carbohydrates and from beta oxidation of fatty acids. The two-carbon acetyl group in acetyl-CoA is transferred to the four-carbon compound of oxaloacetate to form the six-carbon compound of citrate. In a series of reactions two carbons in citrate are oxidized to CO2 and the reaction pathway supplies NADH for use in the oxidative phosphorylation and other metabolic processes. The pathway also supplies important precursor metabolites including 2-oxoglutarate. At the end of the cycle the remaining four-carbon part is transformed back to oxaloacetate. According to the genome sequence data, many organisms seem to lack genes for the full cycle, but contain genes for specific segments.

Citrate cycle (TCA cycle, Krebs cycle) (module M00009, complete in this genome)
(1) Acetyl-CoA + Oxaloacetate <=> Citrate. Citrate + CoA <=> Acetyl-CoA + H2O + Oxaloacetate (R00351, EC 2.3.3.5). Catalysed by 2-methylcitrate synthase: DOE78_18455.
(2) Citrate <=> Isocitrate. Citrate <=> cis-Aconitate + H2O (R01325, EC 4.2.1.3). Catalysed by aconitate hydratase A / 2-methylisocitrate dehydratase: acnA (DOE78_13455). Then: Isocitrate <=> cis-Aconitate + H2O (R01900, EC 4.2.1.3). Catalysed by aconitate hydratase A / 2-methylisocitrate dehydratase: acnA. Alternatively: Citrate <=> Isocitrate (R01324, EC 4.2.1.3). Catalysed by aconitate hydratase A / 2-methylisocitrate dehydratase: acnA.
(3) Isocitrate => 2-Oxoglutarate. Isocitrate + NADP+ <=> Oxalosuccinate + NADPH + H+ (R01899, EC 1.1.1.42). Catalysed by isocitrate dehydrogenase: DOE78_18450. Then: Oxalosuccinate <=> 2-Oxoglutarate + CO2 (R00268, EC 1.1.1.42). Catalysed by isocitrate dehydrogenase: DOE78_18450. Alternatively: Isocitrate + NADP+ <=> 2-Oxoglutarate + CO2 + NADPH + H+ (R00267, EC 1.1.1.42). Catalysed by isocitrate dehydrogenase: DOE78_18450.
(4) 2-Oxoglutarate + Enzyme N6-(lipoyl)lysine => [Dihydrolipoyllysine-residue succinyltransferase] S-succinyldihydrolipoyllysine. Reaction R00621 then R03316 or R01700. No gene is listed for this step.
(5) [Dihydrolipoyllysine-residue succinyltransferase] S-succinyldihydrolipoyllysine <=> Succinyl-CoA + Enzyme N6-(dihydrolipoyl)lysine. Reaction R02570. No gene is listed for this step.
(6) Enzyme N6-(dihydrolipoyl)lysine <=> Enzyme N6-(lipoyl)lysine. Enzyme N6-(dihydrolipoyl)lysine + NAD+ <=> Enzyme N6-(lipoyl)lysine + NADH + H+ (R07618, EC 1.8.1.4). Catalysed by dihydrolipoyl dehydrogenase: lpdA (DOE78_07350), lpdA (DOE78_09075), lpdA (DOE78_16765), lpdA (DOE78_19980).
Alternative to steps 4-5: 2-Oxoglutarate <=> Succinyl-CoA. 2 Reduced ferredoxin + Succinyl-CoA + CO2 + 2 H+ <=> 2 Oxidized ferredoxin + 2-Oxoglutarate + CoA (R01197, EC 1.2.7.11, 1.2.7.3). Catalysed by 2-oxoglutarate/2-oxoacid ferredoxin oxidoreductase subunit alpha: DOE78_08580; 2-oxoglutarate/2-oxoacid ferredoxin oxidoreductase subunit beta: DOE78_08585.
(7) Succinyl-CoA <=> Succinate. ATP + Succinate + CoA <=> ADP + Orthophosphate + Succinyl-CoA (R00405, EC 6.2.1.5). Catalysed by succinyl-CoA synthetase alpha subunit: DOE78_08110; succinyl-CoA synthetase beta subunit: DOE78_08105.
(8) Succinate <=> Fumarate. Quinone + Succinate <=> Hydroquinone + Fumarate (R02164, EC 1.3.5.1). Catalysed by succinate dehydrogenase flavoprotein subunit: DOE78_18215; succinate dehydrogenase iron-sulfur subunit: DOE78_18210; succinate dehydrogenase cytochrome b subunit: DOE78_18220.
(9) Fumarate <=> (S)-Malate. (S)-Malate <=> Fumarate + H2O (R01082, EC 4.2.1.2). Catalysed by fumarate hydratase, class I: DOE78_03520.
(10) (S)-Malate => Oxaloacetate. (S)-Malate + NAD+ <=> Oxaloacetate + NADH + H+ (R00342, EC 1.1.1.37). Catalysed by malate dehydrogenase: mdh (DOE78_18445). Alternatively: (S)-Malate + Quinone <=> Oxaloacetate + Hydroquinone (R00361, EC 1.1.5.4). Catalysed by malate dehydrogenase (quinone): DOE78_09435.

Pyruvate oxidation, pyruvate => acetyl-CoA (module M00307, complete in this genome)
(1) Pyruvate + Thiamin diphosphate => 2-(alpha-Hydroxyethyl)thiamine diphosphate. Pyruvate + Thiamin diphosphate <=> 2-(alpha-Hydroxyethyl)thiamine diphosphate + CO2 (R00014, EC 1.2.4.1). Catalysed by pyruvate dehydrogenase E1 component subunit alpha: pdhA (DOE78_07335); pyruvate dehydrogenase E1 component subunit beta: DOE78_07340.
(2) 2-(alpha-Hydroxyethyl)thiamine diphosphate + Enzyme N6-(lipoyl)lysine <=> [Dihydrolipoyllysine-residue acetyltransferase] S-acetyldihydrolipoyllysine + Thiamin diphosphate (R03270, EC 1.2.4.1). Catalysed by pyruvate dehydrogenase E1 component subunit alpha: pdhA; pyruvate dehydrogenase E1 component subunit beta: DOE78_07340.
(3) [Dihydrolipoyllysine-residue acetyltransferase] S-acetyldihydrolipoyllysine <=> Acetyl-CoA + Enzyme N6-(dihydrolipoyl)lysine. Acetyl-CoA + Enzyme N6-(dihydrolipoyl)lysine <=> CoA + [Dihydrolipoyllysine-residue acetyltransferase] S-acetyldihydrolipoyllysine (R02569, EC 2.3.1.12). Catalysed by pyruvate dehydrogenase E2 component (dihydrolipoyllysine-residue acetyltransferase): DOE78_07345, DOE78_09070, DOE78_19985.
Alternative to steps 1-3: Pyruvate => Acetyl-CoA. Pyruvate + CoA + NAD+ <=> Acetyl-CoA + CO2 + NADH + H+ (R00209, EC 1.2.1.104). Catalysed by pyruvate dehydrogenase E1 component subunit alpha: pdhA; pyruvate dehydrogenase E1 component subunit beta: DOE78_07340; dihydrolipoyl dehydrogenase: lpdA; pyruvate dehydrogenase E2 component (dihydrolipoyllysine-residue acetyltransferase): DOE78_07345, DOE78_09070, DOE78_19985. Alternatively: 2 Reduced ferredoxin + Acetyl-CoA + CO2 + 2 H+ <=> 2 Oxidized ferredoxin + Pyruvate + CoA (R01196, EC 1.2.7.1, 1.2.7.11). Catalysed by pyruvate ferredoxin oxidoreductase alpha subunit: DOE78_06990; pyruvate ferredoxin oxidoreductase gamma subunit: DOE78_06985; 2-oxoglutarate/2-oxoacid ferredoxin oxidoreductase subunit alpha: DOE78_08580; 2-oxoglutarate/2-oxoacid ferredoxin oxidoreductase subunit beta: DOE78_08585.
(4) Enzyme N6-(dihydrolipoyl)lysine <=> Enzyme N6-(lipoyl)lysine. Reaction R07618 (lpdA), as in step 6 of module M00009.

Further reactions
Oxaloacetate => Phosphoenolpyruvate. ATP + Oxaloacetate <=> ADP + Phosphoenolpyruvate + CO2 (R00341, EC 4.1.1.49). Catalysed by phosphoenolpyruvate carboxykinase (ATP): pckA (DOE78_19475).
Pyruvate => Oxaloacetate. ATP + Pyruvate + HCO3- <=> ADP + Orthophosphate + Oxaloacetate (R00344, EC 6.4.1.1). Catalysed by pyruvate carboxylase: pyc (DOE78_07465).

Modules complete in this genome
Citrate cycle, first carbon oxidation, oxaloacetate => 2-oxoglutarate (M00010)
Citrate cycle, second carbon oxidation, 2-oxoglutarate => oxaloacetate (M00011)
Gluconeogenesis, oxaloacetate => fructose-6P (M00003)
Citrate cycle (TCA cycle, Krebs cycle) (M00009)
Pyruvate oxidation, pyruvate => acetyl-CoA (M00307)
